L-proline biosynthesis in Novibacillus thermophilus

Class: Amino-acid biosynthesis. Proteins placed by automatic annotation (unreviewed entries).

Sub-pathway: L-glutamate 5-semialdehyde from L-glutamate
Step 1 of 2: glutamate 5-kinase (EC 2.7.2.11). Genes: proB (B0W44_02355, A0A1U9K428)
  L-glutamate + ATP = L-glutamyl 5-phosphate + ADP [RHEA:14877]
Step 2 of 2: glutamate-5-semialdehyde dehydrogenase (EC 1.2.1.41). Genes: proA (B0W44_02360, A0A1U9K432), proA (B0W44_03695, A0A1U9K4N9)
  L-glutamate 5-semialdehyde + phosphate + NADP(+) = L-glutamyl 5-phosphate + NADPH + H(+) [RHEA:19541]

Sub-pathway: L-glutamate 5-semialdehyde from L-ornithine
Step 1 of 1: ornithine aminotransferase (EC 2.6.1.13). Genes: rocD (B0W44_11660, A0A1U9K8D8)
  a 2-oxocarboxylate + L-ornithine = L-glutamate 5-semialdehyde + an L-alpha-amino acid [RHEA:13877]

Sub-pathway: L-proline from L-glutamate 5-semialdehyde
Step 1 of 1: pyrroline-5-carboxylate reductase (EC 1.5.1.2). Genes: proC (B0W44_02365, A0A1U9K424), proC (B0W44_03700, A0A1U9K4Q1)
  L-proline + NADP(+) = (S)-1-pyrroline-5-carboxylate + NADPH + 2 H(+) [RHEA:14109]
  L-proline + NAD(+) = (S)-1-pyrroline-5-carboxylate + NADH + 2 H(+) [RHEA:14105]
